EMBL GEMs Olivibacter sitiensis DSM 17696: Tyrosine, Tryptophan, and Phenylalanine Metabolism
Organism: Olivibacter sitiensis DSM 17696
19 reactions and 24 genes.
The model file names no subsystems; reactions are grouped by the subsystem or pathway that their identifiers have in BiGG, VMH, KEGG or MetaCyc, so a group may be only a fragment of its pathway.

1. 3-deoxy-D-arabino-heptulosonate 7-phosphate synthetase, EC 2.5.1.54
   D-Erythrose 4-phosphate + H2O + Phosphoenolpyruvate → 2-Dehydro-3-deoxy-D-arabino-heptonate 7-phosphate + Phosphate  (cytosol)
   Genes: WP_028298891.1

2. 3-dehydroquinate synthase, EC 4.2.3.4
   2-Dehydro-3-deoxy-D-arabino-heptonate 7-phosphate → 3-Dehydroquinate + Phosphate  (cytosol)
   Genes: WP_028297443.1

3. 3-dehydroquinate dehydratase, irreversible, EC 4.2.1.10
   3-Dehydroquinate → 3-Dehydroshikimate + H2O  (cytosol)
   Genes: WP_028297898.1

4. Shikimate dehydrogenase, EC 1.1.1.282
   3-Dehydroshikimate + H+ + NADPH ⇌ NADP+ + Shikimate  (cytosol)
   Genes: WP_028295655.1 or WP_051292808.1

5. Shikimate kinase, EC 2.7.1.71
   ATP + Shikimate → ADP + H+ + Shikimate 5-phosphate  (cytosol)
   Genes: WP_028297794.1

6. 3-phosphoshikimate 1-carboxyvinyltransferase, EC 2.5.1.19
   Phosphoenolpyruvate + Shikimate 5-phosphate ⇌ 5-O-(1-Carboxyvinyl)-3-phosphoshikimate + Phosphate  (cytosol)
   Genes: WP_028298890.1

7. Chorismate synthase, EC 4.2.3.5
   5-O-(1-Carboxyvinyl)-3-phosphoshikimate → Chorismate + Phosphate  (cytosol)
   Genes: WP_028298889.1

8. Anthranilate synthase, EC 4.1.3.27
   Chorismate + L-Glutamine → Anthranilate + L-Glutamate + H+ + Pyruvate  (cytosol)
   Genes: WP_028295387.1 or WP_028295433.1 or WP_051292785.1 or (WP_028295387.1 and WP_028295388.1)

9. Anthranilate phosphoribosyltransferase, EC 2.4.2.18
   Anthranilate + 5-Phospho-alpha-D-ribose 1-diphosphate → Diphosphate + N-(5-Phospho-D-ribosyl)anthranilate  (cytosol)
   Genes: WP_028295387.1 or WP_028295433.1

10. Phosphoribosylanthranilate isomerase (irreversible), EC 5.3.1.24
   N-(5-Phospho-D-ribosyl)anthranilate → 1-(2-Carboxyphenylamino)-1-deoxy-D-ribulose 5-phosphate  (cytosol)
   Genes: WP_036600868.1

11. Indole-3-glycerol-phosphate synthase, EC 4.1.1.48
   1-(2-Carboxyphenylamino)-1-deoxy-D-ribulose 5-phosphate + H+ → C'-(3-Indolyl)-glycerol 3-phosphate + CO2 + H2O  (cytosol)
   Genes: WP_028295389.1

12. Tryptophan synthase (indoleglycerol phosphate), EC 4.2.1.20
   C'-(3-Indolyl)-glycerol 3-phosphate + L-Serine → Glyceraldehyde 3-phosphate + H2O + L-Tryptophan  (cytosol)
   Genes: WP_028295430.1 and WP_028295431.1

13. Tryptophan synthase (indoleglycerol phosphate), EC 4.2.1.20
   C'-(3-Indolyl)-glycerol 3-phosphate → Glyceraldehyde 3-phosphate + Indole  (cytosol)
   Genes: WP_028295430.1

14. Tryptophan synthase (indole), EC 4.2.1.20
   Indole + L-Serine → H2O + L-Tryptophan  (cytosol)
   Genes: WP_028295431.1

15. Phenylalanine transaminase, EC 2.6.1.9
   2-Oxoglutarate + L-Phenylalanine ⇌ L-Glutamate + Phenylpyruvate  (cytosol)
   Genes: WP_028297036.1 or WP_028297464.1 or WP_028297526.1 or WP_028297755.1 or WP_028297984.1 or WP_036601433.1

16. Tyrosine transaminase, EC 2.6.1.1, 2.6.1.5, 2.6.1.57
   2-Oxoglutarate + L-Tyrosine ⇌ 3-(4-Hydroxyphenyl)pyruvate + L-Glutamate  (cytosol)
   Genes: WP_028297036.1 or WP_028297526.1 or WP_028297755.1 or WP_028297984.1 or WP_036601433.1

17. Chorismate mutase, EC 5.4.99.5
   Chorismate → Prephenate  (cytosol)
   Genes: WP_028298891.1 or WP_028298892.1

18. Prephenate dehydrogenase, EC 1.3.1.12
   NAD+ + Prephenate → 3-(4-Hydroxyphenyl)pyruvate + CO2 + NADH  (cytosol)
   Genes: WP_028297525.1

19. Prephenate dehydratase, EC 4.2.1.91
   H+ + Prephenate → CO2 + H2O + Phenylpyruvate  (cytosol)
   Genes: WP_028298892.1